A KEGG organism pathway
Organism: Myxococcus virescens (Prokaryotes > Bacteria > Myxococcota > Myxococcus)
Derived from the reference map by orthology, which does not show that the pathway is active here.
Only part of this genome's gene assignments is listed here.

## Genes
- ligA (ACN6A1_08690): DNA ligase (NAD+) [K01972; EC 6.5.1.2]
- polA (ACN6A1_20880): DNA polymerase I [K02335; EC 2.7.7.7]
- uvrB (ACN6A1_23265): excinuclease ABC subunit B [K03702]

The pathway described above: Nucleotide excision repair - Myxococcus virescens
KEGG pathway mvh03420
Class: Genetic Information Processing > Replication and repair

Nucleotide excision repair (NER) is a mechanism to recognize and repair bulky DNA damage caused by compounds, environmental carcinogens, and exposure to UV-light. In humans hereditary defects in the NER pathway are linked to at least three diseases: xeroderma pigmentosum (XP), Cockayne syndrome (CS), and trichothiodystrophy (TTD). The repair of damaged DNA involves at least 30 polypeptides within two different sub-pathways of NER known as transcription-coupled repair (TCR-NER) and global genome repair (GGR-NER). TCR refers to the expedited repair of lesions located in the actively transcribed strand of genes by RNA polymerase II (RNAP II). In GGR-NER the first step of damage recognition involves XPC-hHR23B complex together with XPE complex (in prokaryotes, uvrAB complex). The following steps of GGR-NER and TCR-NER are similar.
